Clusters of the STRING functional association network
Organism: Corchorus olitorius
Each line gives the genes, then the name.

COLO4_37195, COLO4_37193, COLO4_36134, COLO4_33448, COLO4_31107, COLO4_25033, COLO4_24335, COLO4_23524, COLO4_22045, COLO4_21601, COLO4_20400, COLO4_19488, COLO4_12662, COLO4_07784, COLO4_07123, COLO4_06931, COLO4_06226, COLO4_05680 -> NADH dehydrogenase complex, and Gamma carbonic anhydrase-like
COLO4_37293, COLO4_31132, COLO4_27951, COLO4_23607, COLO4_20704 -> Spindle checkpoint signaling
COLO4_37195, COLO4_36134, COLO4_25033, COLO4_24335, COLO4_23524, COLO4_21601, COLO4_20400, COLO4_12662, COLO4_07784, COLO4_07123, COLO4_06931, COLO4_06226, COLO4_05680 -> NADH dehydrogenase complex, and Gamma carbonic anhydrase-like
COLO4_25033, COLO4_21601, COLO4_12662, COLO4_07784, COLO4_06226 -> NADH dehydrogenase complex
COLO4_30828, COLO4_30070, COLO4_25201, COLO4_20817, COLO4_05589, COLO4_02254 -> Mitochondrial respiratory chain complex I assembly
COLO4_34768, COLO4_32527, COLO4_30492, COLO4_25531, COLO4_19778 -> Metaphase/anaphase transition of cell cycle, and bub1-bub3 complex
COLO4_34405, COLO4_20656, COLO4_15629, COLO4_15625, COLO4_07401 -> Mixed, incl. Negative regulation of plant-type hypersensitive response, and SUMO binding
COLO4_38386, COLO4_37205, COLO4_37204, COLO4_37203, COLO4_32677, COLO4_32678, COLO4_32679, COLO4_29999, COLO4_29471, COLO4_29469, COLO4_29273, COLO4_25106, COLO4_25102, COLO4_24666, COLO4_24131, COLO4_24006, COLO4_21680, COLO4_21220, COLO4_21168, COLO4_18842, COLO4_17940, COLO4_17942, COLO4_17362, COLO4_14221, COLO4_14222, COLO4_12595, COLO4_12149, COLO4_12150, COLO4_10544, COLO4_10543, COLO4_10184, COLO4_08027, COLO4_08026, COLO4_07892, COLO4_06199, COLO4_03674 -> Alpha/beta hydrolase fold-3, and Flavin monooxygenase FMO
COLO4_38386, COLO4_37205, COLO4_37204, COLO4_37203, COLO4_32677, COLO4_32678, COLO4_29999, COLO4_29471, COLO4_25106, COLO4_25102, COLO4_24666, COLO4_24131, COLO4_24006, COLO4_21680, COLO4_21220, COLO4_21168, COLO4_17940, COLO4_17942, COLO4_17362, COLO4_14221, COLO4_14222, COLO4_12595, COLO4_12149, COLO4_12150, COLO4_10544, COLO4_10543, COLO4_08027, COLO4_08026, COLO4_06199 -> Flavin monooxygenase FMO, and Alpha/beta hydrolase fold-3
COLO4_38386, COLO4_37205, COLO4_37204, COLO4_37203, COLO4_32677, COLO4_32678, COLO4_29471, COLO4_25106, COLO4_25102, COLO4_24666, COLO4_24131, COLO4_21220, COLO4_21168, COLO4_17940, COLO4_17942, COLO4_14221, COLO4_14222, COLO4_12150, COLO4_10544, COLO4_10543, COLO4_08027, COLO4_08026, COLO4_06199 -> Flavin monooxygenase FMO, and Alpha/beta hydrolase fold-3
COLO4_38386, COLO4_37205, COLO4_37204, COLO4_37203, COLO4_32677, COLO4_32678, COLO4_24666, COLO4_24131, COLO4_17940, COLO4_17942, COLO4_14221, COLO4_14222, COLO4_12150, COLO4_10544, COLO4_08026, COLO4_06199 -> Flavin monooxygenase FMO, and Alpha/beta hydrolase fold-3
COLO4_37204, COLO4_32677, COLO4_24666, COLO4_24131, COLO4_14221, COLO4_06199 -> Flavin monooxygenase FMO, and Lipase, GDXG, putative serine active site
COLO4_38386, COLO4_37205, COLO4_32678, COLO4_17940, COLO4_14222, COLO4_08026 -> Flavin monooxygenase FMO, and Steryl acetyl hydrolase
COLO4_29469, COLO4_29273, COLO4_18842, COLO4_10184, COLO4_03674 -> Pectate lyase superfamily protein, and Alpha/beta hydrolase fold
COLO4_34790, COLO4_32682, COLO4_32676, COLO4_31051, COLO4_28884, COLO4_26472, COLO4_26468, COLO4_25663, COLO4_23586, COLO4_21177, COLO4_21176, COLO4_20246, COLO4_18064, COLO4_17941, COLO4_17732, COLO4_17030, COLO4_13078, COLO4_12594, COLO4_12505, COLO4_10804, COLO4_06275, COLO4_06200, COLO4_06221, COLO4_05294, COLO4_05215, COLO4_05149 -> Mixed, incl. TIFY/JAZ family, and Transcription factor AIB/MYC-like
COLO4_34790, COLO4_32682, COLO4_31051, COLO4_28884, COLO4_26472, COLO4_26468, COLO4_25663, COLO4_23586, COLO4_21177, COLO4_21176, COLO4_20246, COLO4_18064, COLO4_17941, COLO4_17732, COLO4_17030, COLO4_13078, COLO4_12594, COLO4_10804, COLO4_06275, COLO4_06221, COLO4_05294 -> Mixed, incl. TIFY/JAZ family, and Transcription factor AIB/MYC-like
COLO4_34790, COLO4_31051, COLO4_28884, COLO4_25663, COLO4_21177, COLO4_21176, COLO4_20246, COLO4_18064, COLO4_17732, COLO4_17030, COLO4_13078, COLO4_10804, COLO4_06275, COLO4_06221, COLO4_05294 -> TIFY/JAZ family, and Transcription factor AIB/MYC-like
COLO4_28884, COLO4_25663, COLO4_21177, COLO4_21176, COLO4_20246, COLO4_18064, COLO4_17030, COLO4_13078, COLO4_06221, COLO4_05294 -> TIFY/JAZ family, and Transcription factor AIB/MYC-like
COLO4_28884, COLO4_21177, COLO4_20246, COLO4_17030, COLO4_06221 -> Transcription factor AIB/MYC-like, and TIFY/JAZ family
COLO4_25663, COLO4_21176, COLO4_18064, COLO4_13078, COLO4_05294 -> TIFY/JAZ family, and Transport inhibitor response 1 domain
COLO4_34976, COLO4_15751, COLO4_13560, COLO4_13106, COLO4_08056, COLO4_03644 -> DELLA, N-terminal domain superfamily, and Gibberellin binding
COLO4_35710, COLO4_34928, COLO4_30318, COLO4_30133, COLO4_24242, COLO4_20745, COLO4_18703, COLO4_17269, COLO4_13495, COLO4_13489, COLO4_09889, COLO4_08028, COLO4_07146, COLO4_06933 -> Auxin biosynthetic process
COLO4_30318, COLO4_30133, COLO4_24242, COLO4_07146, COLO4_06933 -> L-tryptophan aminotransferase activity, and indole-3-pyruvate monooxygenase activity
COLO4_34928, COLO4_20745, COLO4_18703, COLO4_13495, COLO4_13489 -> Amidase activity, and indole-3-pyruvate monooxygenase activity
COLO4_18846, COLO4_16181, COLO4_15773, COLO4_14424, COLO4_04580 -> Galactolipase activity, and Myo-inositol transport
COLO4_35340, COLO4_29211, COLO4_15211, COLO4_14497, COLO4_13589 -> Receptor-like protein 23-like, and Rx, N-terminal
COLO4_38389, COLO4_37646, COLO4_36744, COLO4_35950, COLO4_35488, COLO4_34450, COLO4_34458, COLO4_34447, COLO4_33917, COLO4_33143, COLO4_30720, COLO4_28396, COLO4_24985, COLO4_24509, COLO4_24510, COLO4_24264, COLO4_23394, COLO4_23011, COLO4_20624, COLO4_20048, COLO4_19597, COLO4_19051, COLO4_18961, COLO4_18809, COLO4_18629, COLO4_18606, COLO4_18269, COLO4_17403, COLO4_17396, COLO4_17400, COLO4_17391, COLO4_17049, COLO4_16416, COLO4_16017, COLO4_15880, COLO4_14421, COLO4_12128, COLO4_11037, COLO4_10916, COLO4_10335, COLO4_10300, COLO4_10299, COLO4_06988, COLO4_06991, COLO4_06990, COLO4_06781, COLO4_05102 -> Glutathione metabolic process
COLO4_38389, COLO4_37646, COLO4_36744, COLO4_35950, COLO4_35488, COLO4_34450, COLO4_34458, COLO4_34447, COLO4_33917, COLO4_33143, COLO4_30720, COLO4_28396, COLO4_24985, COLO4_24510, COLO4_24264, COLO4_23394, COLO4_23011, COLO4_20624, COLO4_20048, COLO4_19051, COLO4_18961, COLO4_18809, COLO4_18629, COLO4_18606, COLO4_18269, COLO4_17400, COLO4_17391, COLO4_17049, COLO4_16416, COLO4_16017, COLO4_15880, COLO4_14421, COLO4_12128, COLO4_11037, COLO4_10916, COLO4_10335, COLO4_10300, COLO4_10299, COLO4_06991, COLO4_06990, COLO4_06781, COLO4_05102 -> Glutathione metabolic process, and Glutathione peroxidase activity
COLO4_36246, COLO4_34820, COLO4_32569, COLO4_27455, COLO4_26935, COLO4_23401, COLO4_23400, COLO4_22539, COLO4_19215, COLO4_18638, COLO4_15011, COLO4_10481, COLO4_05225, COLO4_03956, COLO4_03303 -> Cyclin-dependent protein kinase holoenzyme complex, and Polo-like kinase mediated events
COLO4_38389, COLO4_37646, COLO4_36744, COLO4_35950, COLO4_35488, COLO4_34450, COLO4_34458, COLO4_34447, COLO4_33917, COLO4_33143, COLO4_30720, COLO4_24985, COLO4_24510, COLO4_24264, COLO4_23394, COLO4_23011, COLO4_20624, COLO4_20048, COLO4_18961, COLO4_18809, COLO4_18629, COLO4_18606, COLO4_18269, COLO4_17049, COLO4_16416, COLO4_16017, COLO4_15880, COLO4_14421, COLO4_12128, COLO4_11037, COLO4_10916, COLO4_10335, COLO4_10300, COLO4_10299, COLO4_06991, COLO4_06781, COLO4_05102 -> Glutathione metabolic process, and Glutathione peroxidase activity
COLO4_38389, COLO4_37646, COLO4_36744, COLO4_35488, COLO4_34450, COLO4_34447, COLO4_33917, COLO4_24985, COLO4_24510, COLO4_24264, COLO4_23394, COLO4_23011, COLO4_20624, COLO4_20048, COLO4_18961, COLO4_18606, COLO4_16416, COLO4_15880, COLO4_14421, COLO4_12128, COLO4_10916, COLO4_10300, COLO4_10299, COLO4_06991, COLO4_06781, COLO4_05102 -> Glutathione metabolic process, and Glutathione peroxidase activity
COLO4_38389, COLO4_37646, COLO4_35488, COLO4_34450, COLO4_34447, COLO4_33917, COLO4_24985, COLO4_24510, COLO4_24264, COLO4_23394, COLO4_23011, COLO4_20624, COLO4_20048, COLO4_18961, COLO4_15880, COLO4_14421, COLO4_12128, COLO4_10916, COLO4_10300, COLO4_06781, COLO4_05102 -> Glutathione transferase family, and Glutathione peroxidase
COLO4_38389, COLO4_37646, COLO4_35488, COLO4_34450, COLO4_34447, COLO4_24985, COLO4_24264, COLO4_23394, COLO4_20624, COLO4_20048, COLO4_18961, COLO4_14421, COLO4_12128, COLO4_10916, COLO4_06781, COLO4_05102 -> Mixed, incl. Glutathione binding, and Glutathione peroxidase
COLO4_38389, COLO4_37646, COLO4_34450, COLO4_34447, COLO4_24985, COLO4_24264, COLO4_20048, COLO4_18961, COLO4_14421, COLO4_10916, COLO4_05102 -> Mixed, incl. Glutathione peroxidase, and Glutathione binding
COLO4_20048, COLO4_18961, COLO4_14421, COLO4_10916, COLO4_05102 -> Glutathione peroxidase, and Glutathione reductase
COLO4_36246, COLO4_27455, COLO4_26935, COLO4_23400, COLO4_19215, COLO4_15011, COLO4_10481 -> Mixed, incl. Cyclin binding, and Polo-like kinase mediated events
COLO4_35950, COLO4_34458, COLO4_33143, COLO4_30720, COLO4_18809, COLO4_18629, COLO4_18269, COLO4_17049, COLO4_16017, COLO4_11037, COLO4_10335 -> Glutathione synthesis and recycling, and Aminopeptidase N-type
COLO4_34458, COLO4_30720, COLO4_18809, COLO4_17049, COLO4_16017, COLO4_10335 -> Glutathione biosynthetic process, and Paracetamol ADME
COLO4_35950, COLO4_33143, COLO4_18629, COLO4_18269, COLO4_11037 -> Glutathione catabolic process
COLO4_32668, COLO4_32186, COLO4_31878, COLO4_31204, COLO4_31202, COLO4_30990, COLO4_29485, COLO4_25899, COLO4_23395, COLO4_23396, COLO4_13889, COLO4_12547, COLO4_10883, COLO4_10580, COLO4_07089, COLO4_02810 -> Mixed, incl. Glutathione S-transferase, C-terminal domain, and Tyrosine catabolism
